Organism: Triticum aestivum
Source: MapMan bin assignment (PLAZA 5.0)

Feruroyl-coenzyme A transferase (8):
LOC123188146 LOC123188144 LOC123052257 LOC123044391 LOC123061322 LOC123052256 LOC123044390 LOC123078431

MapMan bin: Cell wall organisation > cutin and suberin > alkyl-hydrocinnamate biosynthesis
Identifier: 21.9.2
Parent bin: Cell wall organisation > cutin and suberin
Child terms with annotated genes: Cell wall organisation > cutin and suberin > alkyl-hydrocinnamate biosynthesis > feruroyl-coenzyme A transferase (8)
